Organism: Aspergillus tubingensis CBS 134.48. Proteins placed by automatic annotation (unreviewed entries).

Member: purine-nucleoside phosphorylase (EC 2.4.2.1). Genes: ASPTUDRAFT_79296 (A0A1L9MSK3)
  a purine D-ribonucleoside + phosphate = a purine nucleobase + alpha-D-ribose 1-phosphate [RHEA:19805]

Pathway: purine nucleoside salvage (purine metabolism) in Aspergillus tubingensis CBS 134.48.
